# WRKY53 targets

Organism: Arabidopsis thaliana
Source: PlantRegMap

Targets from ChIP-seq or literature (1):
WRKY53

Transcription factor gene: AT4G23810
